One subsystem of EMBL GEMs Actinoalloteichus hoggarensis DSM 45943, a genome-scale metabolic model of Actinoalloteichus hoggarensis DSM 45943: 4 reactions and 5 genes.
The model file names no subsystems; reactions are grouped by the subsystem or pathway that their identifiers have in BiGG, VMH, KEGG or MetaCyc, so a group may be only a fragment of its pathway.

- L-Glutamate + H+ → 4-Aminobutanoate + CO2 in the cytosol. Glutamate Decarboxylase (EC 4.1.1.15), encoded by WP_093941677.1.
- L-Glutamate + H2O + NAD+ → 2-Oxoglutarate + H+ + NADH + Ammonium in the cytosol. Glutamate dehydrogenase  NAD (EC 1.4.1.4), encoded by WP_093940567.1 or WP_093940684.1.
- L-Glutamate + H2O + NADP+ ⇌ 2-Oxoglutarate + H+ + NADPH + Ammonium in the cytosol. Glutamate dehydrogenase (NADP) (EC 1.4.1.4), encoded by WP_093940567.1.
- 2-Oxoglutarate + L-Glutamine + H+ + NADPH → 2 L-Glutamate + NADP+ in the cytosol. Glutamate synthase (NADPH) (EC 1.4.1.13), encoded by WP_093942551.1 and WP_093944598.1.

Genes: WP_093941677.1, WP_093940567.1, WP_093940684.1, WP_093942551.1, WP_093944598.1

Subsystem: Glutamate metabolism